Pathway: Nitrogen metabolism - Rhodopseudomonas boonkerdii
KEGG pathway rbk00910
Organism: Rhodopseudomonas boonkerdii (Prokaryotes > Bacteria > Alphaproteobacteria > Rhodopseudomonas)
Projected from a reference pathway through KEGG orthologs, so not all of it need apply to this organism.
Class: Metabolism > Energy metabolism

Assimilatory nitrate reduction, nitrate => ammonia (module M00531, complete in this genome):
(1) Nitrate <=> Nitrite. Nitrite + Acceptor + H2O <=> Nitrate + Reduced acceptor (R00798, EC 1.7.99.-). Catalysed by assimilatory nitrate reductase catalytic subunit: E0H22_18740.
(2) Nitrite => Ammonia. Ammonia + 2 H2O + 6 Oxidized ferredoxin <=> Nitrite + 6 Reduced ferredoxin + 6 H+ (R00790, EC 1.7.7.1). Catalysed by ferredoxin-nitrite reductase: E0H22_14205. Alternatively: Ammonia + 3 NAD+ + 2 H2O <=> Nitrite + 3 NADH + 3 H+ (R00787, EC 1.7.1.4). Catalysed by nitrite reductase [NAD(P)H] large subunit: E0H22_18745. Alternatively: Ammonia + 3 NADP+ + 2 H2O <=> Nitrite + 3 NADPH + 3 H+ (R00789, EC 1.7.1.4). Catalysed by nitrite reductase [NAD(P)H] large subunit: E0H22_18745.

Further reactions:
- Ammonia => L-Glutamine. ATP + L-Glutamate + Ammonia <=> ADP + Orthophosphate + L-Glutamine (R00253, EC 6.3.1.2). Catalysed by glutamine synthetase: E0H22_05965, glnA (E0H22_12610), E0H22_13195, E0H22_20115.
- L-Glutamate <=> Ammonia. L-Glutamate + NAD+ + H2O <=> 2-Oxoglutarate + Ammonia + NADH + H+ (R00243, EC 1.4.1.3). Catalysed by glutamate dehydrogenase (NAD(P)+): E0H22_11635.
- L-Glutamate <=> Ammonia. L-Glutamate + NADP+ + H2O <=> 2-Oxoglutarate + Ammonia + NADPH + H+ (R00248, EC 1.4.1.13, 1.4.1.3). Catalysed by glutamate dehydrogenase (NAD(P)+): E0H22_11635; glutamate synthase (NADPH) large chain: gltB (E0H22_05715); glutamate synthase (NADPH) small chain: E0H22_05720.
- L-Glutamine => L-Glutamate. 2 L-Glutamate + NADP+ <=> L-Glutamine + 2-Oxoglutarate + NADPH + H+ (R00114, EC 1.4.1.13). Catalysed by glutamate synthase (NADPH) large chain: gltB; glutamate synthase (NADPH) small chain: E0H22_05720.
- CO2 => HCO3-. HCO3- + H+ <=> CO2 + H2O (R10092, EC 4.2.1.1). Catalysed by carbonic anhydrase: E0H22_00650.
- HCO3- + Cyanate => Carbamate. Cyanate + H+ + HCO3- <=> CO2 + Carbamate (R03546, EC 4.2.1.104). Catalysed by cyanate lyase: cynS (E0H22_10060).
- 2-Nitropropane => Nitrite. Ethylnitronate + Oxygen + Reduced FMN <=> Acetaldehyde + Nitrite + FMN + H2O (R00025, EC 1.13.12.16). Catalysed by nitronate monooxygenase: E0H22_05260, E0H22_07615, E0H22_16265, E0H22_07620.
- Formamide => Ammonia + Formate. Formamide + H2O <=> Formate + Ammonia (R00524, EC 3.5.1.49). Catalysed by formamidase: E0H22_18670.
- Nitrile => Ammonia. Nitrile + 2 H2O <=> Carboxylate + Ammonia (R00540, EC 3.5.5.1). Catalysed by nitrilase: E0H22_24235.

Other genes on the map:
- E0H22_10045: nitrate ABC transporter substrate-binding protein [K15576]
- E0H22_18765: nitrate ABC transporter substrate-binding protein [K15576]
- ntrB (E0H22_10050): nitrate ABC transporter, permease protein [K15577]
- ntrB (E0H22_18760): nitrate ABC transporter, permease protein [K15577]
- E0H22_10055: ABC transporter ATP-binding protein [K15578; EC 7.3.2.4]
- E0H22_18755: ABC transporter ATP-binding protein [K15578; EC 7.3.2.4]

Modules complete in this genome:
- Assimilatory nitrate reduction, nitrate => ammonia (M00531)
